Regulon: AA2G00217 targets
Species: Aethionema arabicum
Database: PlantRegMap
Method: promoter motif matches that lie in conserved elements or pass the FunTFBS conservation filter

Targets with a functional binding site (FunTFBS) (206):
AA102G00104, AA102G00128, AA105G00033, AA10G00293, AA10G00315, AA10G00326, AA10G00438, AA10G00439, AA114G00021, AA116G00011, AA118G00022, AA11G00049, AA11G00067, AA123G00104, AA12G00076, AA131G00020, AA131G00062, AA135G00004, AA13G00136, AA15G00026, AA15G00041, AA15G00140, AA15G00263, AA17G00025, AA17G00058,
AA184G00004, AA19G00081, AA19G00235, AA19G00239, AA19G00318, AA1G00012, AA1G00034, AA1G00037, AA1G00041, AA20G00075, AA217G00001, AA21G00053, AA21G00282, AA21G00353, AA21G00390, AA21G00449, AA21G00494, AA21G00556, AA22G00101, AA25G00056, AA25G00146, AA25G00147, AA26G00012, AA26G00042, AA26G00054,
AA26G00082, AA26G00091, AA26G00100, AA26G00117, AA26G00143, AA26G00237, AA26G00481, AA26G00625, AA29G00026, AA29G00089, AA29G00192, AA29G00193, AA2G00175, AA302G00001, AA30G00148, AA30G00149, AA30G00255, AA31G00362, AA31G00746, AA32G00017, AA32G00171, AA32G00255, AA32G00326, AA32G00331, AA32G00376,
AA32G00381, AA32G00523, AA32G00876, AA32G00973, AA32G00986, AA32G01125, AA32G01126, AA32G01222, AA33G00155, AA33G00259, AA33G00304, AA35G00015, AA37G00104, AA38G00069, AA38G00089, AA39G00108, AA39G00122, AA39G00124, AA39G00129, AA39G00178, AA39G00206, AA39G00246, AA39G00272, AA39G00521, AA39G00622,
AA39G00805, AA3G00175, AA40G00055, AA40G00126, AA40G00232, AA40G00270, AA40G00271, AA40G00618, AA40G00650, AA43G00017, AA44G00539, AA44G00544, AA44G00641, AA46G00063, AA46G00104, AA49G00013, AA49G00048, AA4G00164, AA4G00224, AA50G00057, AA52G00028, AA53G00013, AA53G00018, AA53G00033, AA53G00142,
AA53G00143, AA53G00144, AA53G00145, AA53G00146, AA53G00147, AA53G00148, AA53G00149, AA53G00150, AA53G00151, AA53G00152, AA53G00153, AA53G00154, AA53G00155, AA53G00156, AA53G00157, AA53G00300, AA53G00604, AA53G00616, AA53G00648, AA53G00744, AA53G00879, AA53G00941, AA53G00962, AA53G00963, AA53G00966,
AA53G00967, AA53G01169, AA53G01250, AA53G01278, AA53G01378, AA53G01379, AA53G01428, AA54G00126, AA54G00208, AA54G00273, AA55G00024, AA56G00021, AA57G00053, AA57G00153, AA57G00370, AA57G00371, AA5G00001, AA5G00093, AA5G00181, AA5G00190, AA5G00266, AA61G00036, AA61G00098, AA61G00104, AA61G00166,
AA61G00174, AA61G00330, AA61G00377, AA634G00003, AA634G00004, AA65G00103, AA65G00255, AA65G00295, AA67G00034, AA6G00183, AA74G00005, AA7G00103, AA83G00022, AA85G00012, AA87G00017, AA87G00056, AA87G00059, AA87G00068, AA87G00120, AA87G00302, AA8G00039, AA8G00255, AA92G00007, AA96G00119, AA96G00151,
AA96G00167, AA9G00019, AA9G00112, AA9G00166, AA9G00186, AA9G00189

Targets with a motif in a conserved element (734):
AA102G00022, AA102G00041, AA102G00100, AA102G00121, AA102G00131, AA102G00136, AA102G00151, AA102G00159, AA102G00188, AA102G00221, AA102G00246, AA102G00258, AA1041G00002, AA10G00051, AA10G00062, AA10G00088, AA10G00112, AA10G00118, AA10G00165, AA10G00167, AA10G00191, AA10G00235, AA10G00242, AA10G00261, AA10G00297,
AA10G00298, AA10G00320, AA10G00352, AA10G00356, AA10G00386, AA10G00392, AA10G00452, AA10G00454, AA10G00473, AA110G00001, AA1147G00001, AA114G00009, AA118G00066, AA118G00073, AA11G00016, AA11G00081, AA123G00027, AA123G00055, AA123G00057, AA123G00070, AA123G00086, AA123G00100, AA123G00130, AA123G00155, AA124G00013,
AA12G00026, AA12G00053, AA12G00102, AA12G00103, AA12G00130, AA12G00181, AA12G00210, AA131G00005, AA131G00008, AA131G00040, AA131G00054, AA134G00045, AA13G00001, AA13G00026, AA13G00038, AA13G00039, AA13G00071, AA13G00081, AA13G00102, AA13G00118, AA13G00137, AA140G00003, AA143G00009, AA149G00012, AA14G00030,
AA14G00072, AA150G00002, AA15G00028, AA15G00073, AA15G00099, AA15G00112, AA15G00131, AA15G00163, AA15G00268, AA15G00275, AA15G00288, AA15G00303, AA15G00315, AA165G00003, AA168G00037, AA16G00024, AA16G00081, AA16G00112, AA177G00004, AA17G00028, AA17G00074, AA17G00083, AA17G00123, AA186G00001, AA18G00031,
AA18G00062, AA18G00116, AA18G00117, AA18G00122, AA18G00153, AA18G00161, AA18G00165, AA18G00193, AA191G00004, AA197G00001, AA198G00028, AA19G00046, AA19G00106, AA19G00147, AA19G00186, AA19G00206, AA19G00209, AA19G00274, AA19G00276, AA19G00287, AA19G00288, AA19G00301, AA19G00304, AA19G00324, AA19G00371,
AA19G00410, AA1G00042, AA1G00062, AA1G00093, AA1G00157, AA1G00158, AA1G00159, AA1G00161, AA1G00179, AA208G00003, AA20G00013, AA20G00017, AA20G00040, AA20G00103, AA210G00008, AA21G00018, AA21G00028, AA21G00029, AA21G00042, AA21G00063, AA21G00073, AA21G00102, AA21G00117, AA21G00166, AA21G00170,
AA21G00195, AA21G00219, AA21G00239, AA21G00274, AA21G00275, AA21G00325, AA21G00326, AA21G00342, AA21G00374, AA21G00453, AA21G00454, AA21G00464, AA21G00537, AA225G00001, AA22G00042, AA22G00052, AA235G00001, AA236G00005, AA23G00049, AA23G00087, AA246G00014, AA249G00001, AA24G00005, AA25G00053, AA25G00066,
AA25G00087, AA25G00129, AA25G00136, AA25G00150, AA25G00152, AA25G00154, AA25G00155, AA25G00163, AA25G00165, AA262G00002, AA263G00006, AA26G00016, AA26G00034, AA26G00069, AA26G00076, AA26G00149, AA26G00154, AA26G00159, AA26G00198, AA26G00199, AA26G00214, AA26G00228, AA26G00264, AA26G00297, AA26G00300,
AA26G00331, AA26G00370, AA26G00434, AA26G00553, AA26G00554, AA26G00555, AA26G00557, AA26G00561, AA26G00597, AA26G00598, AA26G00619, AA26G00651, AA26G00723, AA26G00793, AA26G00813, AA279G00001, AA27G00186, AA284G00005, AA290G00005, AA29G00003, AA29G00008, AA29G00027, AA29G00067, AA29G00079, AA29G00080,
AA29G00150, AA29G00188, AA29G00210, AA29G00215, AA29G00221, AA29G00229, AA29G00245, AA29G00268, AA29G00282, AA2G00068, AA2G00147, AA2G00150, AA2G00155, AA2G00185, AA2G00189, AA2G00198, AA30G00063, AA30G00099, AA30G00100, AA30G00112, AA30G00129, AA30G00146, AA30G00150, AA30G00168, AA30G00238,
AA30G00263, AA30G00284, AA30G00291, AA30G00308, AA30G00318, AA30G00350, AA30G00366, AA31G00019, AA31G00020, AA31G00054, AA31G00087, AA31G00105, AA31G00122, AA31G00123, AA31G00163, AA31G00165, AA31G00173, AA31G00193, AA31G00205, AA31G00209, AA31G00239, AA31G00270, AA31G00288, AA31G00338, AA31G00343,
AA31G00346, AA31G00373, AA31G00379, AA31G00401, AA31G00429, AA31G00431, AA31G00450, AA31G00462, AA31G00485, AA31G00506, AA31G00520, AA31G00557, AA31G00561, AA31G00638, AA31G00648, AA31G00708, AA31G00764, AA31G00799, AA31G00823, AA31G00839, AA31G00843, AA31G00860, AA31G00882, AA32G00002, AA32G00062,
AA32G00063, AA32G00064, AA32G00065, AA32G00066, AA32G00067, AA32G00068, AA32G00069, AA32G00070, AA32G00071, AA32G00072, AA32G00092, AA32G00120, AA32G00176, AA32G00198, AA32G00199, AA32G00202, AA32G00229, AA32G00308, AA32G00386, AA32G00467, AA32G00602, AA32G00613, AA32G00633, AA32G00666, AA32G00675,
AA32G00676, AA32G00681, AA32G00687, AA32G00688, AA32G00689, AA32G00690, AA32G00835, AA32G00872, AA32G00883, AA32G00936, AA32G00985, AA32G01034, AA32G01063, AA32G01076, AA32G01106, AA32G01110, AA32G01146, AA32G01152, AA32G01169, AA32G01181, AA32G01182, AA32G01196, AA336G00004, AA33G00030, AA33G00033,
AA33G00042, AA33G00060, AA33G00104, AA33G00148, AA33G00153, AA33G00163, AA33G00164, AA33G00165, AA33G00179, AA33G00226, AA33G00249, AA33G00267, AA33G00280, AA33G00299, AA33G00349, AA341G00004, AA351G00002, AA366G00002, AA375G00005, AA37G00014, AA37G00030, AA37G00089, AA37G00093, AA37G00141, AA37G00142,
AA38G00005, AA38G00054, AA38G00066, AA38G00075, AA38G00109, AA39G00008, AA39G00019, AA39G00064, AA39G00084, AA39G00110, AA39G00161, AA39G00165, AA39G00318, AA39G00364, AA39G00386, AA39G00390, AA39G00462, AA39G00463, AA39G00490, AA39G00549, AA39G00579, AA39G00641, AA39G00694, AA39G00763, AA39G00813,
AA39G00816, AA3G00103, AA3G00186, AA3G00233, AA3G00271, AA403G00006, AA40G00005, AA40G00039, AA40G00190, AA40G00198, AA40G00205, AA40G00206, AA40G00236, AA40G00247, AA40G00320, AA40G00386, AA40G00513, AA40G00549, AA40G00563, AA40G00594, AA40G00597, AA40G00639, AA40G00640, AA40G00642, AA40G00662,
AA40G00664, AA41G00015, AA43G00008, AA43G00010, AA43G00040, AA43G00042, AA44G00004, AA44G00058, AA44G00059, AA44G00160, AA44G00190, AA44G00203, AA44G00240, AA44G00249, AA44G00336, AA44G00393, AA44G00406, AA44G00452, AA44G00463, AA44G00477, AA44G00504, AA44G00526, AA44G00537, AA44G00595, AA44G00655,
AA44G00695, AA44G00699, AA44G00732, AA452G00001, AA45G00008, AA45G00022, AA46G00006, AA46G00007, AA46G00062, AA46G00064, AA46G00075, AA46G00117, AA46G00219, AA48G00016, AA4G00004, AA4G00060, AA4G00110, AA4G00139, AA4G00191, AA4G00213, AA4G00243, AA4G00245, AA4G00271, AA4G00290, AA4G00304,
AA4G00311, AA4G00322, AA50G00012, AA50G00062, AA51G00018, AA529G00003, AA52G00054, AA53G00005, AA53G00039, AA53G00275, AA53G00412, AA53G00433, AA53G00434, AA53G00443, AA53G00461, AA53G00463, AA53G00519, AA53G00520, AA53G00584, AA53G00588, AA53G00626, AA53G00632, AA53G00706, AA53G00728, AA53G00729,
AA53G00731, AA53G00809, AA53G00812, AA53G00831, AA53G00870, AA53G00876, AA53G00877, AA53G00899, AA53G00968, AA53G00969, AA53G00970, AA53G00971, AA53G00972, AA53G00973, AA53G00974, AA53G00975, AA53G00976, AA53G00977, AA53G00978, AA53G00979, AA53G01002, AA53G01024, AA53G01038, AA53G01040, AA53G01046,
AA53G01092, AA53G01098, AA53G01132, AA53G01159, AA53G01163, AA53G01258, AA53G01274, AA53G01296, AA53G01306, AA53G01384, AA53G01401, AA53G01430, AA546G00002, AA54G00076, AA54G00128, AA54G00143, AA54G00195, AA54G00204, AA54G00254, AA54G00266, AA54G00294, AA54G00328, AA54G00343, AA54G00355, AA54G00374,
AA54G00417, AA561G00001, AA562G00001, AA56G00009, AA56G00048, AA56G00071, AA56G00081, AA57G00018, AA57G00024, AA57G00037, AA57G00064, AA57G00083, AA57G00129, AA57G00144, AA57G00146, AA57G00167, AA57G00188, AA57G00211, AA57G00245, AA57G00342, AA57G00363, AA57G00428, AA57G00442, AA57G00452, AA57G00478,
AA587G00002, AA59G00024, AA5G00017, AA5G00023, AA5G00095, AA5G00096, AA5G00097, AA5G00144, AA5G00182, AA5G00325, AA60G00103, AA60G00110, AA60G00167, AA60G00171, AA60G00177, AA60G00198, AA60G00254, AA61G00044, AA61G00048, AA61G00066, AA61G00067, AA61G00080, AA61G00113, AA61G00135, AA61G00158,
AA61G00164, AA61G00199, AA61G00200, AA61G00213, AA61G00229, AA61G00232, AA61G00239, AA61G00253, AA61G00267, AA61G00279, AA61G00292, AA61G00299, AA61G00336, AA61G00385, AA61G00387, AA61G00394, AA61G00437, AA61G00450, AA61G00461, AA61G00487, AA61G00542, AA61G00549, AA61G00553, AA61G00572, AA61G00641,
AA61G00683, AA63G00003, AA64G00018, AA64G00022, AA65G00044, AA65G00057, AA65G00062, AA65G00064, AA65G00070, AA65G00125, AA65G00146, AA65G00193, AA65G00296, AA666G00001, AA68G00049, AA69G00001, AA69G00034, AA6G00006, AA6G00019, AA6G00038, AA6G00154, AA6G00182, AA6G00243, AA6G00247, AA6G00252,
AA6G00313, AA6G00340, AA6G00346, AA70G00027, AA73G00023, AA75G00002, AA780G00001, AA7G00019, AA7G00054, AA7G00065, AA7G00079, AA7G00093, AA7G00094, AA7G00112, AA7G00144, AA80G00009, AA80G00010, AA80G00019, AA81G00001, AA81G00010, AA81G00049, AA84G00023, AA85G00015, AA875G00001, AA87G00006,
AA87G00025, AA87G00074, AA87G00078, AA87G00080, AA87G00094, AA87G00123, AA87G00128, AA87G00137, AA87G00161, AA87G00162, AA87G00166, AA87G00213, AA87G00244, AA87G00298, AA87G00401, AA8G00023, AA8G00140, AA8G00150, AA8G00171, AA8G00193, AA8G00208, AA8G00221, AA8G00230, AA8G00231, AA8G00247,
AA8G00317, AA8G00321, AA8G00328, AA8G00331, AA8G00358, AA8G00364, AA90G00018, AA90G00039, AA90G00042, AA93G00095, AA93G00110, AA93G00174, AA93G00277, AA93G00278, AA93G00286, AA95G00013, AA96G00032, AA96G00080, AA96G00093, AA96G00097, AA96G00117, AA96G00153, AA96G00154, AA97G00029, AA9G00022,
AA9G00051, AA9G00068, AA9G00094, AA9G00133, AA9G00134, AA9G00154, AA9G00177, AA9G00184, AA9G00202
